One subsystem of EMBL GEMs Roseivivax halodurans JCM 10272, a genome-scale metabolic model of Roseivivax halodurans JCM 10272: 8 reactions and 8 genes.
The model file names no subsystems; reactions are grouped by the subsystem or pathway that their identifiers have in BiGG, VMH, KEGG or MetaCyc, so a group may be only a fragment of its pathway.

1. Allantoinase, EC 3.5.2.5
   Allantoin + H2O → Allantoate + H+  (cytosol)
   Genes: WP_037264184.1

2. Cyanate aminohydrolase, EC 4.2.1.104
   Cyanate + 3 H+ + Bicarbonate → 2 CO2 + Ammonium  (cytosol)
   Genes: WP_051489516.1

3. L-glutamate ferredoxin oxidoreductase, EC 1.4.7.1
   2-Oxoglutarate + L-Glutamine + 2 H+ + 2 Reduced ferredoxin → 2 L-Glutamate + 2 Oxidized ferredoxin  (cytosol)
   Genes: WP_037260119.1

4. GLYCL 2, EC 2.1.2.10
   CO2 + 5,10-Methylenetetrahydrofolate + NADH + Ammonium → Glycine + NAD+ + 5,6,7,8-Tetrahydrofolate  (cytosol)
   Genes: WP_037264975.1 or WP_084782273.1

5. Carboxylic acid dissociation
   CO2 + H2O ⇌ Carbonic acid  (cytosol)
   Genes: WP_037264279.1

6. Ferredoxin-Nitrite Reductase, EC 1.7.7.1
   8 H+ + Nitrite + 6 Reduced ferredoxin → 2 H2O + Ammonium + 6 Oxidized ferredoxin  (cytosol)
   Genes: WP_037264533.1

7. Nitrite Reductase (Menaquinole-8, periplasm)
   3 Menaquinol 8 [cytosol] + 2 H+ [periplasm] + Nitrite [periplasm] → 3 Menaquinone 8 [cytosol] + 2 H2O [periplasm] + Ammonium [periplasm]

8. Ureidoglycolate hydrolase, EC 3.5.3.19
   2 H+ + H2O + (-)-Ureidoglycolate → CO2 + Glyoxylate + 2 Ammonium  (cytosol)
   Genes: WP_037264178.1

Genes: WP_037264184.1, WP_051489516.1, WP_037260119.1, WP_037264975.1, WP_084782273.1, WP_037264279.1, WP_037264533.1, WP_037264178.1

Subsystem: Nitrogen metabolism